# Pantothenate and CoA biosynthesis - Nonomuraea phyllanthi
KEGG pathway now00770
Organism: Nonomuraea phyllanthi (Prokaryotes > Bacteria > Actinomycetota > Nonomuraea)
Projected from a reference pathway through KEGG orthologs, so not all of it need apply to this organism.
Class: Metabolism > Metabolism of cofactors and vitamins

[Pantothenate biosynthesis, valine/L-aspartate => pantothenate (module M00119, complete in this genome)]
1) L-Valine <=> 3-Methyl-2-oxobutanoic acid. L-Valine + 2-Oxoglutarate <=> 3-Methyl-2-oxobutanoic acid + L-Glutamate (R01214, EC 2.6.1.42). Catalysed by branched-chain amino acid aminotransferase: GBF35_33950, GBF35_42740.
2) 3-Methyl-2-oxobutanoic acid => 2-Dehydropantoate. 5,10-Methylenetetrahydrofolate + 3-Methyl-2-oxobutanoic acid + H2O <=> Tetrahydrofolate + 2-Dehydropantoate (R01226, EC 2.1.2.11). Catalysed by 3-methyl-2-oxobutanoate hydroxymethyltransferase: panB (GBF35_16875).
3) 2-Dehydropantoate <=> (R)-Pantoate. (R)-Pantoate + NADP+ <=> 2-Dehydropantoate + NADPH + H+ (R02472, EC 1.1.1.169). Catalysed by 2-dehydropantoate 2-reductase: GBF35_01610, GBF35_11875, GBF35_24325, GBF35_28175.
4) New starting compound: L-Aspartate => beta-Alanine. L-Aspartate <=> beta-Alanine + CO2 (R00489, EC 4.1.1.11). Catalysed by aspartate 1-decarboxylase: GBF35_13350.
5) (R)-Pantoate + beta-Alanine => Pantothenate. ATP + (R)-Pantoate + beta-Alanine <=> AMP + Diphosphate + Pantothenate (R02473, EC 6.3.2.1). Catalysed by pantoate--beta-alanine ligase: GBF35_50160.

[Coenzyme A biosynthesis, pantothenate => CoA (module M00120, complete in this genome)]
1) Pantothenate => D-4'-Phosphopantothenate. ATP + Pantothenate <=> ADP + D-4'-Phosphopantothenate (R03018, EC 2.7.1.33). Catalysed by type I pantothenate kinase: GBF35_04950; type III pantothenate kinase: GBF35_50150.
2) D-4'-Phosphopantothenate => (R)-4'-Phosphopantothenoyl-L-cysteine. CTP + D-4'-Phosphopantothenate + L-Cysteine <=> CMP + Diphosphate + (R)-4'-Phosphopantothenoyl-L-cysteine (R04231, EC 6.3.2.5). Catalysed by phosphopantothenoylcysteine decarboxylase / phosphopantothenate---cysteine ligase: coaBC (GBF35_18115).
3) (R)-4'-Phosphopantothenoyl-L-cysteine => Pantetheine 4'-phosphate. (R)-4'-Phosphopantothenoyl-L-cysteine <=> Pantetheine 4'-phosphate + CO2 (R03269, EC 4.1.1.36). Catalysed by phosphopantothenoylcysteine decarboxylase / phosphopantothenate---cysteine ligase: coaBC.
4) Pantetheine 4'-phosphate <=> Dephospho-CoA. ATP + Pantetheine 4'-phosphate <=> Diphosphate + Dephospho-CoA (R03035, EC 2.7.7.3). Catalysed by pantetheine-phosphate adenylyltransferase: coaD (GBF35_42450).
5) Dephospho-CoA => CoA. ATP + Dephospho-CoA <=> ADP + CoA (R00130, EC 2.7.1.24). Catalysed by dephospho-CoA kinase: GBF35_18805.

[Further reactions]
* 3-Aminopropanal => beta-Alanine. 3-Aminopropanal + NAD+ + H2O <=> beta-Alanine + NADH + H+ (R00904, EC 1.2.1.3). Catalysed by aldehyde dehydrogenase (NAD+): GBF35_03425, GBF35_07645, GBF35_28385, GBF35_39245, GBF35_42310, GBF35_46515.
* CoA + Apo-[acyl-carrier protein] => Acyl-carrier protein + Adenosine 3',5'-bisphosphate. CoA + Apo-[acyl-carrier protein] <=> Adenosine 3',5'-bisphosphate + Acyl-carrier protein (R01625, EC 2.7.8.7, 2.7.8.-). Catalysed by holo-[acyl-carrier protein] synthase: GBF35_04960, GBF35_40010, GBF35_40025; 4'-phosphopantetheinyl transferase: GBF35_19035, GBF35_39895.
* Pyruvate => (S)-2-Acetolactate. (S)-2-Acetolactate + CO2 <=> 2 Pyruvate (R00226, EC 2.2.1.6). Catalysed by acetolactate synthase I/II/III large subunit: GBF35_19055, GBF35_27980, GBF35_28390, GBF35_31670, GBF35_42865, GBF35_46520; acetolactate synthase I/III small subunit: ilvN (GBF35_42860).
* (S)-2-Acetolactate => (R)-2,3-Dihydroxy-3-methylbutanoate. (R)-2,3-Dihydroxy-3-methylbutanoate + NADP+ <=> (S)-2-Acetolactate + NADPH + H+ (R04439, EC 1.1.1.86). Catalysed by ketol-acid reductoisomerase: GBF35_24910, ilvC (GBF35_42855).
* (R)-2,3-Dihydroxy-3-methylbutanoate => 3-Methyl-2-oxobutanoic acid. (R)-2,3-Dihydroxy-3-methylbutanoate <=> 3-Methyl-2-oxobutanoic acid + H2O (R04441, EC 4.2.1.9). Catalysed by dihydroxy-acid dehydratase: ilvD (GBF35_39285), ilvD (GBF35_41350).
* 3-Ureidopropionate => beta-Alanine. 3-Ureidopropionate + H2O <=> beta-Alanine + CO2 + Ammonia (R00905, EC 3.5.1.6). Catalysed by beta-ureidopropionase / N-carbamoyl-L-amino-acid hydrolase: GBF35_09155.
* Pantetheine => Pantetheine 4'-phosphate. ATP + Pantetheine <=> ADP + Pantetheine 4'-phosphate (R02971, EC 2.7.1.33). Catalysed by type I pantothenate kinase: GBF35_04950; type III pantothenate kinase: GBF35_50150.
* N-((R)-Pantothenoyl)-L-cysteine => (R)-4'-Phosphopantothenoyl-L-cysteine. ATP + N-((R)-Pantothenoyl)-L-cysteine <=> ADP + (R)-4'-Phosphopantothenoyl-L-cysteine (R04391, EC 2.7.1.33). Catalysed by type I pantothenate kinase: GBF35_04950; type III pantothenate kinase: GBF35_50150.

[Modules complete in this genome]
* Valine/isoleucine biosynthesis, pyruvate => valine / 2-oxobutanoate => isoleucine (M00019)
* Pantothenate biosynthesis, valine/L-aspartate => pantothenate (M00119)
* Coenzyme A biosynthesis, pantothenate => CoA (M00120)
